Pathway: Fatty acid biosynthesis - Kitasatospora cathayae
KEGG pathway kch00061
Organism: Kitasatospora cathayae (Prokaryotes > Bacteria > Actinomycetota > Kitasatospora)
Projected from a reference pathway through KEGG orthologs, so not all of it need apply to this organism.
Only part of this genome's gene assignments is listed here.
Class: Metabolism > Lipid metabolism

Reactions:
  Acetoacetyl-[acp] <=> (3R)-3-Hydroxybutanoyl-[acyl-carrier protein]. (3R)-3-Hydroxybutanoyl-[acyl-carrier protein] + NADP+ <=> Acetoacetyl-[acp] + NADPH + H+ (R04533, EC 1.1.1.100). Catalysed by 3-oxoacyl-[acyl-carrier protein] reductase: O1G21_11670, fabG (O1G21_18805).
  3-Oxohexanoyl-[acp] <=> (3R)-3-Hydroxyhexanoyl-[acyl-carrier protein]. (3R)-3-Hydroxyhexanoyl-[acyl-carrier protein] + NADP+ <=> 3-Oxohexanoyl-[acp] + NADPH + H+ (R04953, EC 1.1.1.100). Catalysed by 3-oxoacyl-[acyl-carrier protein] reductase: O1G21_11670, fabG.
  3-Oxooctanoyl-[acp] <=> (3R)-3-Hydroxyoctanoyl-[acyl-carrier protein]. (3R)-3-Hydroxyoctanoyl-[acyl-carrier protein] + NADP+ <=> 3-Oxooctanoyl-[acp] + NADPH + H+ (R04536, EC 1.1.1.100). Catalysed by 3-oxoacyl-[acyl-carrier protein] reductase: O1G21_11670, fabG.
  3-Oxodecanoyl-[acp] <=> (3R)-3-Hydroxydecanoyl-[acyl-carrier protein]. (3R)-3-Hydroxydecanoyl-[acyl-carrier protein] + NADP+ <=> 3-Oxodecanoyl-[acp] + NADPH (R04534, EC 1.1.1.100). Catalysed by 3-oxoacyl-[acyl-carrier protein] reductase: O1G21_11670, fabG.
  3-Oxododecanoyl-[acp] <=> (3R)-3-Hydroxydodecanoyl-[acyl-carrier protein]. (3R)-3-Hydroxydodecanoyl-[acyl-carrier protein] + NADP+ <=> 3-Oxododecanoyl-[acp] + NADPH + H+ (R04964, EC 1.1.1.100). Catalysed by 3-oxoacyl-[acyl-carrier protein] reductase: O1G21_11670, fabG.
  3-Oxotetradecanoyl-[acp] <=> (3R)-3-Hydroxytetradecanoyl-[acyl-carrier protein]. (3R)-3-Hydroxytetradecanoyl-[acyl-carrier protein] + NADP+ <=> 3-Oxotetradecanoyl-[acp] + NADPH + H+ (R04566, EC 1.1.1.100). Catalysed by 3-oxoacyl-[acyl-carrier protein] reductase: O1G21_11670, fabG.
  3-Oxohexadecanoyl-[acp] <=> (3R)-3-Hydroxypalmitoyl-[acyl-carrier protein]. (3R)-3-Hydroxypalmitoyl-[acyl-carrier protein] + NADP+ <=> 3-Oxohexadecanoyl-[acp] + NADPH + H+ (R04543, EC 1.1.1.100). Catalysed by 3-oxoacyl-[acyl-carrier protein] reductase: O1G21_11670, fabG.
  Hexadecanoic acid => Palmitoyl-CoA. ATP + Hexadecanoic acid + CoA <=> AMP + Palmitoyl-CoA + Diphosphate (R01280, EC 6.2.1.3). Catalysed by long-chain-fatty-acid---CoA ligase: O1G21_08655, O1G21_10260, O1G21_27205, O1G21_27660.
  3-Oxoacyl-[acyl-carrier protein] <=> (3R)-3-Hydroxyacyl-[acyl-carrier protein]. (3R)-3-Hydroxyacyl-[acyl-carrier protein] + NADP+ <=> 3-Oxoacyl-[acyl-carrier protein] + NADPH + H+ (R02767, EC 1.1.1.100). Catalysed by 3-oxoacyl-[acyl-carrier protein] reductase: O1G21_11670, fabG.
  3-Oxostearoyl-[acp] <=> (3R)-3-Hydroxyoctadecanoyl-[acyl-carrier protein]. 3-Oxostearoyl-[acp] + NADPH + H+ <=> (3R)-3-Hydroxyoctadecanoyl-[acyl-carrier protein] + NADP+ (R07763, EC 1.1.1.100). Catalysed by 3-oxoacyl-[acyl-carrier protein] reductase: O1G21_11670, fabG.
  Long-chain fatty acid => Long-chain acyl-CoA. ATP + Long-chain fatty acid + CoA <=> AMP + Diphosphate + Long-chain acyl-CoA (R00390, EC 6.2.1.3). Catalysed by long-chain-fatty-acid---CoA ligase: O1G21_08655, O1G21_10260, O1G21_27205, O1G21_27660.

Modules complete in this genome:
  beta-Oxidation, acyl-CoA synthesis (M00086)
